# Steroid degradation - Allofrancisella frigidaquae
KEGG pathway afri00984
Organism: Allofrancisella frigidaquae (Prokaryotes > Bacteria > other Gammaproteobacteria > Allofrancisella)
The steps and any description are KEGG's general ones. This genome's genes are matched to them by orthology.
Only part of this genome's gene assignments is listed here.
Class: Metabolism > Xenobiotics biodegradation and metabolism

Reactions:
- 3-[(3aS,4S,5R,7aS)-5-Hydroxy-7a-methyl-1-oxooctahydro-1H-inden-4-yl]-3-oxopropanoyl-CoA => Acetyl-CoA + (3aS,4S,5R,7aS)-5-Hydroxy-7a-methyl-1-oxooctahydro-1H-indene-4-carboxyl-CoA. 3-[(3aS,4S,5R,7aS)-5-Hydroxy-7a-methyl-1-oxooctahydro-1H-inden-4-yl]-3-oxopropanoyl-CoA + CoA <=> (3aS,4S,5R,7aS)-5-Hydroxy-7a-methyl-1-oxooctahydro-1H-indene-4-carboxyl-CoA + Acetyl-CoA (R13479, EC 2.3.1.16). Catalysed by acetyl-CoA acyltransferase: E3E15_01920.
- 9-Carboxy-6-methyl-3,7-dioxononanoyl-CoA => Acetyl-CoA + 7-Carboxy-4-methyl-5-oxoheptanoyl-CoA. 9-Carboxy-6-methyl-3,7-dioxononanoyl-CoA + CoA <=> 7-Carboxy-4-methyl-5-oxoheptanoyl-CoA + Acetyl-CoA (R13483, EC 2.3.1.16). Catalysed by acetyl-CoA acyltransferase: E3E15_01920.
- 3,24-Dioxocholest-4-en-26-oyl-CoA => Propanoyl-CoA + 3-Oxochol-4-en-24-oyl-CoA. 3,24-Dioxocholest-4-en-26-oyl-CoA + CoA <=> 3-Oxochol-4-en-24-oyl-CoA + Propanoyl-CoA (R13467, EC 2.3.1.16). Catalysed by acetyl-CoA acyltransferase: E3E15_01920.
- 3,22-Dioxochol-4-en-24-oyl-CoA => Acetyl-CoA + 3-Oxopregnene-20-carboxyl-CoA. 3,22-Dioxochol-4-en-24-oyl-CoA + CoA <=> 3-Oxopregnene-20-carboxyl-CoA + Acetyl-CoA (R13471, EC 2.3.1.16). Catalysed by acetyl-CoA acyltransferase: E3E15_01920.
